Organism: Dehalogenimonas etheniformans. Proteins placed by automatic annotation (unreviewed entries).

Sub-pathway: 2-hydroxy-3-oxobutyl phosphate from D-ribulose 5-phosphate
Step 1 of 1: 3,4-dihydroxy-2-butanone-4-phosphate synthase (EC 4.1.99.12); GTP cyclohydrolase II (EC 3.5.4.25). Genes: ribBA (JP09_001930, A0A2P5P8N5)
  D-ribulose 5-phosphate = (2S)-2-hydroxy-3-oxobutyl phosphate + formate + H(+) [RHEA:18457]
  GTP + 4 H2O = 2,5-diamino-6-hydroxy-4-(5-phosphoribosylamino)-pyrimidine + formate + 2 phosphate + 3 H(+) [RHEA:23704]

Sub-pathway: 5-amino-6-(D-ribitylamino)uracil from GTP
Step 2 of 4: diaminohydroxyphosphoribosylaminopyrimidine deaminase (EC 3.5.4.26); 5-amino-6-(5-phosphoribosylamino)uracil reductase (EC 1.1.1.193). Genes: ribD (JP09_001920, A0A2P5P9U2)
  2,5-diamino-6-hydroxy-4-(5-phosphoribosylamino)-pyrimidine + H2O + H(+) = 5-amino-6-(5-phospho-D-ribosylamino)uracil + NH4(+) [RHEA:21868]
  5-amino-6-(5-phospho-D-ribitylamino)uracil + NADP(+) = 5-amino-6-(5-phospho-D-ribosylamino)uracil + NADPH + H(+) [RHEA:17845]

Sub-pathway: riboflavin from 2-hydroxy-3-oxobutyl phosphate and 5-amino-6-(D-ribitylamino)uracil
Step 1 of 2: 6,7-dimethyl-8-ribityllumazine synthase (EC 2.5.1.78). Genes: ribH (JP09_001935, A0A2P5P8P2)
  (2S)-2-hydroxy-3-oxobutyl phosphate + 5-amino-6-(D-ribitylamino)uracil = 6,7-dimethyl-8-(1-D-ribityl)lumazine + phosphate + 2 H2O + H(+) [RHEA:26152]

Pathway: riboflavin biosynthesis (cofactor biosynthesis) in Dehalogenimonas etheniformans.
